Organism: Clostridioides difficile 630. Proteins placed by automatic annotation (unreviewed entries).

Sub-pathway: L-cysteine from L-serine
Step 1 of 2: serine O-acetyltransferase (EC 2.3.1.30). Genes: cysE (CD630_15950, Q186E9)
  L-serine + acetyl-CoA = O-acetyl-L-serine + CoA [RHEA:24560]
Step 2 of 2: cysteine synthase (EC 2.5.1.47). Genes: cysK (CD630_15940, Q186F0)
  O-acetyl-L-serine + hydrogen sulfide = L-cysteine + acetate [RHEA:14829]

Pathway: L-cysteine biosynthesis (amino-acid biosynthesis) in Clostridioides difficile 630.
